Clusters of the STRING functional association network
Organism: Alteromonas mediterranea

DNA replication, and DNA repair: dnaA, AMJ80950.1, recF, polA, rep, AMJ81123.1, uvrD, uvrA, AMJ81157.1, rapA, dnaG, AMJ81604.1, sbcD, AMJ81706.1, mutS, recA, rnhB, dnaE, recX, AMJ84669.1, AMJ81995.1, AMJ81996.1, AMJ82040.1, uvrB, AV941_06765, aspS, AMJ82173.1, ruvC, ruvA, ruvB, AMJ82271.1, AMJ82493.1, rnhA, dnaQ, topA, AMJ82576.1, AMJ82691.1, ligA, AMJ82833.1, uvrC, AMJ83258.1, AMJ83290.1, radA, AMJ83541.1, AMJ83698.1, AMJ83798.1, AMJ83950.1, dinB, priA, mutL, AMJ84308.1, AMJ84317.1, AMJ84398.1, lexA, AMJ84528.1
DNA replication, and DNA repair complex: dnaA, AMJ80950.1, recF, polA, rep, AMJ81123.1, uvrD, uvrA, AMJ81157.1, rapA, dnaG, AMJ81604.1, sbcD, AMJ81706.1, mutS, recA, rnhB, dnaE, recX, AMJ84669.1, AMJ81995.1, AMJ81996.1, AMJ82040.1, uvrB, AMJ82271.1, AMJ82493.1, rnhA, dnaQ, topA, AMJ82576.1, AMJ82691.1, ligA, AMJ82833.1, uvrC, AMJ83258.1, AMJ83290.1, radA, AMJ83541.1, AMJ83698.1, AMJ83798.1, AMJ83950.1, dinB, priA, mutL, AMJ84308.1, AMJ84317.1, AMJ84398.1, lexA, AMJ84528.1
Mostly uncharacterized, incl. Cobaltochelatase activity, and Protein folding: AV941_01440, AMJ81218.1, AMJ81219.1, AMJ81220.1, AMJ81221.1, AMJ81734.1, AMJ81989.1, AMJ81990.1, AMJ81991.1, AMJ81998.1, AMJ82008.1, AMJ82009.1, AV941_05845, AMJ82012.1, AV941_05940, AMJ82027.1, AMJ82028.1, AMJ82029.1, AMJ84670.1, AMJ82030.1, AMJ82031.1, AMJ82032.1, AMJ82041.1, AMJ82042.1, AMJ82043.1, AMJ82044.1, AMJ82045.1, AMJ82046.1, AMJ82047.1, AMJ82048.1, AMJ82049.1, AMJ82050.1, AMJ82051.1, AMJ82054.1, AMJ82055.1, AMJ82056.1, AMJ82058.1, AMJ82060.1, AMJ82061.1, AMJ82062.1, AMJ82063.1, AMJ82064.1, AMJ82910.1, AV941_12175, AMJ83137.1, AMJ83138.1, AMJ83559.1, AMJ83560.1, AMJ83909.1
Mostly uncharacterized, incl. Cobaltochelatase activity, and Protein folding: AV941_01440, AMJ81218.1, AMJ81219.1, AMJ81220.1, AMJ81221.1, AMJ81734.1, AMJ81989.1, AMJ81990.1, AMJ81991.1, AMJ81998.1, AMJ82008.1, AMJ82009.1, AV941_05845, AMJ82012.1, AMJ82027.1, AMJ82028.1, AMJ84670.1, AMJ82030.1, AMJ82031.1, AMJ82032.1, AMJ82041.1, AMJ82042.1, AMJ82043.1, AMJ82045.1, AMJ82047.1, AMJ82050.1, AMJ82054.1, AMJ82055.1, AMJ82056.1, AMJ82058.1, AMJ82060.1, AMJ82061.1, AMJ82062.1, AMJ82063.1, AMJ82064.1, AMJ82910.1, AV941_12175, AMJ83137.1, AMJ83138.1, AMJ83559.1, AMJ83560.1, AMJ83909.1
Mostly uncharacterized, incl. Cobaltochelatase activity, and Peptidoglycan muralytic activity: AV941_01440, AMJ81218.1, AMJ81219.1, AMJ81220.1, AMJ81221.1, AMJ81991.1, AMJ81998.1, AMJ82008.1, AMJ82009.1, AV941_05845, AMJ82012.1, AMJ82027.1, AMJ82028.1, AMJ84670.1, AMJ82030.1, AMJ82031.1, AMJ82032.1, AMJ82041.1, AMJ82042.1, AMJ82043.1, AMJ82045.1, AMJ82047.1, AMJ82050.1, AMJ82054.1, AMJ82055.1, AMJ82056.1, AMJ82058.1, AMJ82060.1, AMJ82061.1, AMJ82062.1, AMJ82063.1, AMJ82064.1, AMJ83559.1, AMJ83560.1, AMJ83909.1
Mixed, incl. Peptidoglycan muralytic activity, and Protein transmembrane transport: AMJ82008.1, AMJ82009.1, AV941_05845, AMJ82012.1, AMJ82027.1, AMJ82028.1, AMJ84670.1, AMJ82030.1, AMJ82031.1, AMJ82032.1, AMJ82041.1, AMJ82042.1, AMJ82045.1, AMJ82047.1, AMJ82050.1, AMJ82054.1, AMJ82055.1, AMJ82056.1, AMJ82058.1, AMJ82060.1, AMJ82061.1, AMJ82062.1, AMJ82063.1, AMJ82064.1
Mostly uncharacterized, incl. Disulfide bond isomerase protein N-terminus, and DNA primase activity: AMJ82008.1, AMJ82009.1, AV941_05845, AMJ82012.1, AMJ82027.1, AMJ82028.1, AMJ84670.1, AMJ82030.1, AMJ82031.1, AMJ82032.1, AMJ82041.1, AMJ82042.1, AMJ82045.1, AMJ82047.1, AMJ82050.1, AMJ82054.1, AMJ82055.1, AMJ82056.1
Mostly uncharacterized, incl. Disulfide bond isomerase protein N-terminus, and Response to bacterium: AV941_05845, AMJ82012.1, AMJ82027.1, AMJ82028.1, AMJ84670.1, AMJ82030.1, AMJ82031.1, AMJ82032.1, AMJ82054.1, AMJ82055.1, AMJ82056.1
Mixed, incl. Disulfide bond isomerase protein N-terminus, and Signal peptide processing: AMJ82027.1, AMJ82028.1, AMJ84670.1, AMJ82030.1, AMJ82031.1, AMJ82032.1
Mixed, incl. Nucleotide excision repair, and Damaged DNA binding: polA, rep, AMJ81123.1, uvrD, uvrA, rapA, AMJ81604.1, sbcD, AMJ81706.1, mutS, recA, recX, AMJ84669.1, AMJ81995.1, uvrB, topA, ligA, AMJ82833.1, uvrC, AMJ83258.1, radA, AMJ83541.1, AMJ83698.1, AMJ83950.1, dinB, mutL, AMJ84528.1
DNA replication, and DNA damage sensor activity: polA, AMJ81123.1, uvrD, rapA, AMJ81604.1, sbcD, AMJ81706.1, mutS, recA, AMJ84669.1, AMJ81995.1, topA, ligA, AMJ82833.1, AMJ83258.1, AMJ83541.1, AMJ83950.1, dinB, mutL, AMJ84528.1
Mixed, incl. DNA primase activity, and Cobaltochelatase activity: AMJ82041.1, AMJ82042.1, AMJ82045.1, AMJ82047.1, AMJ82050.1
Mixed, incl. DNA damage sensor activity, and RecQ zinc-binding: polA, AMJ81123.1, rapA, sbcD, AMJ81706.1, mutS, recA, topA, AMJ83258.1, AMJ83541.1, mutL, AMJ84528.1
Mixed, incl. Regulation of organelle organization, and Cell death: AMJ82058.1, AMJ82060.1, AMJ82061.1, AMJ82062.1, AMJ82063.1
Oxidoreductase FAD-binding domain, and Unfolded protein binding: AMJ81218.1, AMJ81219.1, AMJ81220.1, AMJ81221.1, AMJ81991.1
Mixed, incl. RecQ zinc-binding, and 3-5 exonuclease: polA, AMJ81123.1, rapA, recA, topA, AMJ83541.1
Mixed, incl. Metallopeptidase activity: AMJ82044.1, AMJ82046.1, AMJ82048.1, AMJ82049.1, AMJ82051.1
Arm DNA-binding domain, and rRNA catabolic process: AMJ81736.1, AMJ82461.1, AMJ84522.1, AMJ84523.1, AMJ84535.1, AMJ84536.1
Mixed, incl. Helix_turn_helix, mercury resistance, and Heavy-metal-associated domain: AV941_01450, AMJ81216.1, AMJ81217.1, AMJ81222.1, AMJ81223.1, AMJ81224.1, AMJ81225.1, AMJ81226.1, AMJ81227.1, AMJ81228.1, AMJ81229.1, AMJ81230.1, AMJ81231.1, AMJ81232.1, AMJ81233.1, copA, AMJ84615.1, AMJ81234.1, AMJ81235.1, AMJ81236.1, AMJ81237.1, AMJ81238.1, AMJ81254.1, AMJ84618.1, AMJ81255.1, copA-2, AMJ81257.1, AMJ81258.1, AMJ81259.1, AMJ81260.1, AMJ81261.1, AMJ81262.1, AMJ84619.1, AMJ81264.1, AMJ82013.1, AMJ82014.1, AMJ82016.1, AMJ82020.1, AMJ82456.1, AMJ83565.1, AMJ83566.1, AMJ83567.1, AMJ83682.1, AMJ84538.1
Mixed, incl. Protein maturation, and Ferredoxin hydrogenase activity: AV941_01450, AMJ81216.1, AMJ81217.1, AMJ81222.1, AMJ81223.1, AMJ81224.1, AMJ81225.1, AMJ81226.1, AMJ81227.1, AMJ81228.1, AMJ81229.1, AMJ81230.1, AMJ81231.1, AMJ81232.1, copA, AMJ84615.1, AMJ81234.1, AMJ81235.1, AMJ81236.1, AMJ81237.1, AMJ81238.1
Mixed, incl. Nickel cation binding, and ATPase complex: AMJ81222.1, AMJ81223.1, AMJ81224.1, AMJ81225.1, AMJ81226.1, AMJ81227.1, AMJ81228.1, AMJ81229.1, AMJ81230.1, AMJ81231.1, AMJ81232.1
ATPase complex, and Nickel cation binding: AMJ81227.1, AMJ81228.1, AMJ81229.1, AMJ81230.1, AMJ81231.1, AMJ81232.1
Mixed, incl. Protein of unknown function (DUF2933), and Cupredoxin-like domain: copA, AMJ84615.1, AMJ81234.1, AMJ81235.1, AMJ81237.1
Mixed, incl. Heavy-metal-associated domain, and Copper ion binding: AMJ81254.1, AMJ84618.1, AMJ81255.1, copA-2, AMJ81257.1, AMJ81258.1, AMJ81259.1, AMJ81260.1, AMJ81261.1, AMJ81262.1, AMJ84619.1, AMJ81264.1, AMJ82013.1, AMJ82016.1, AMJ82020.1, AMJ83565.1, AMJ83566.1, AMJ83567.1, AMJ83682.1
Mostly uncharacterized, incl. Protein of unknown function (DUF2933), and Cupredoxin-like domain: AMJ81254.1, AMJ84618.1, AMJ81255.1, copA-2, AMJ81257.1, AMJ81258.1, AMJ81259.1, AMJ81260.1, AMJ81261.1, AMJ81262.1, AMJ82016.1
Mixed, incl. Protein of unknown function (DUF2933), and Cupredoxin-like domain: copA-2, AMJ81257.1, AMJ81258.1, AMJ81259.1, AMJ81261.1
Superoxide dismutase activity, and ATPase-coupled cation transmembrane transporter activity: AMJ84619.1, AMJ81264.1, AMJ82013.1, AMJ82020.1, AMJ83682.1
Mixed, incl. DNA modification, and NYN domain: AMJ81048.1, AMJ81746.1, AMJ81747.1, AV941_04395, AMJ81749.1, AMJ81750.1, AMJ81751.1, AMJ81997.1, AMJ81999.1, AMJ82000.1, AMJ82001.1, AMJ82033.1, AMJ82034.1, AMJ82035.1, AMJ82036.1, AMJ82037.1, AMJ82038.1, AMJ82039.1, AMJ83808.1, AMJ83809.1, AMJ83810.1, AMJ83811.1, AMJ84531.1, AMJ84532.1, AMJ84533.1, AMJ84534.1
Mixed, incl. DNA modification, and NYN domain: AMJ81048.1, AMJ81746.1, AMJ81747.1, AV941_04395, AMJ81749.1, AMJ81750.1, AMJ81751.1, AMJ81997.1, AMJ81999.1, AMJ82000.1, AMJ82001.1, AMJ83808.1, AMJ83809.1, AMJ83810.1, AMJ83811.1, AMJ84531.1, AMJ84532.1, AMJ84533.1, AMJ84534.1
HsdM N-terminal domain, and DNA restriction-modification system: AMJ81746.1, AMJ81747.1, AV941_04395, AMJ81997.1, AMJ81999.1, AMJ82000.1, AMJ82001.1, AMJ84531.1, AMJ84532.1, AMJ84533.1, AMJ84534.1
N-6 DNA Methylase, and DNA restriction-modification system: AMJ81746.1, AMJ81747.1, AV941_04395, AMJ81999.1, AMJ82000.1, AMJ82001.1
Mixed, incl. NYN domain, and Restriction endonuclease: AMJ81048.1, AMJ83808.1, AMJ83809.1, AMJ83810.1, AMJ83811.1
Mixed, incl. DNA unwinding involved in DNA replication, and Serine-type endopeptidase activity: AMJ82033.1, AMJ82034.1, AMJ82035.1, AMJ82036.1, AMJ82037.1, AMJ82038.1
Mixed, incl. Multidrug efflux transporter AcrB TolC docking domain, DN/DC subdomains, and RND efflux pump, membrane fusion protein: AMJ81109.1, AMJ81110.1, AMJ81335.1, AMJ81336.1, AMJ81337.1, tolC, AMJ81566.1, AMJ81567.1, AMJ81683.1, AMJ84652.1, AMJ81684.1, AV941_05910, AMJ82022.1, AMJ82023.1, AMJ82024.1, AMJ82025.1, AMJ82153.1, AMJ82154.1, AMJ84680.1, AMJ82203.1, AMJ84687.1, AMJ82204.1, AMJ82358.1, AMJ82359.1, AMJ83012.1, AMJ83013.1, AMJ83014.1, AMJ83613.1, AMJ83614.1, AMJ83615.1, AMJ83616.1, AMJ83617.1
Mixed, incl. Multidrug efflux transporter AcrB TolC docking domain, DN/DC subdomains, and RND efflux pump, membrane fusion protein: AMJ81109.1, AMJ81110.1, AMJ81335.1, AMJ81336.1, AMJ81337.1, tolC, AMJ81566.1, AMJ81567.1, AMJ81683.1, AMJ84652.1, AMJ81684.1, AV941_05910, AMJ82022.1, AMJ82023.1, AMJ82024.1, AMJ82025.1, AMJ82153.1, AMJ82154.1, AMJ84680.1, AMJ82203.1, AMJ84687.1, AMJ82204.1, AMJ82358.1, AMJ82359.1, AMJ83012.1, AMJ83013.1, AMJ83014.1
beta-Lactam resistance, and Xenobiotic transport: AMJ81109.1, AMJ81110.1, tolC, AMJ81566.1, AMJ81567.1, AMJ81683.1, AMJ84652.1, AMJ81684.1, AV941_05910, AMJ82022.1, AMJ82023.1, AMJ82024.1, AMJ82025.1, AMJ82153.1, AMJ82154.1, AMJ84680.1, AMJ82358.1, AMJ82359.1, AMJ83012.1, AMJ83013.1, AMJ83014.1
beta-Lactam resistance, and Xenobiotic transport: AMJ81109.1, AMJ81110.1, tolC, AMJ81566.1, AMJ81567.1, AMJ81683.1, AMJ84652.1, AMJ81684.1, AV941_05910, AMJ82022.1, AMJ82023.1, AMJ82024.1, AMJ82025.1
beta-Lactam resistance: AMJ81109.1, AMJ81110.1, tolC, AMJ81566.1, AMJ81567.1, AMJ82022.1
Multidrug efflux transporter AcrB TolC docking domain, DN/DC subdomains, and RND efflux pump, membrane fusion protein: AMJ82358.1, AMJ82359.1, AMJ83012.1, AMJ83013.1, AMJ83014.1
Mixed, incl. Transcriptional regulator TetR, C-terminal, Proteobacteria type, and Protein export membrane protein: AMJ81335.1, AMJ81336.1, AMJ81337.1, AMJ82203.1, AMJ84687.1, AMJ82204.1
